Organism: Oryza sativa Japonica Group
Source: MapMan bin assignment (MapMan store resource 541)

Genes assigned to this bin (1):
- LOC4341610 (uncharacterized LOC4341610)

MapMan bin: RNA processing > RNA homeostasis > Exosome complex > associated co-factor activities > RNA degradation surveillance factor (SOP1)
Identifier: 16.4.2.2.4
Parent bin: RNA processing > RNA homeostasis > Exosome complex > associated co-factor activities
